A KEGG organism pathway
Organism: Chloracidobacterium thermophilum (Prokaryotes > Bacteria > Acidobacteriota > Chloracidobacterium)
Genes are placed on KEGG's reference pathway by orthology. The organism may not use every step.

[Genes]
- Cabther_B0537: Flagellar biogenesis protein [K02418]
- Cabther_B0539: flagellar biosynthetic protein FliQ [K02420]
- Cabther_B0552: flagellar biosynthetic protein FliR/type III secretion protein SpaR/YscT/HrcT [K02421]
- Cabther_B0307: type III secretion protein, YscU/HrpY family [K02401]
- Cabther_A2251: RNA polymerase sigma factor RpoD, C-terminal domain/RNA polymerase sigma factor, sigma-70 family [K03086]
- Cabther_A0201: RNA polymerase sigma factor, sigma-70 family [K03086]
- Cabther_A1171: RNA polymerase sigma factor, sigma-70 family [K03086]
- Cabther_A1387: RNA polymerase sigma-54 factor [K03092]
- Cabther_B0796: RNA polymerase sigma factor, sigma-70 family [K02405]

Name of this pathway: Flagellar assembly - Chloracidobacterium thermophilum
KEGG pathway ctm02040
Class: Cellular Processes > Cell motility
